A KEGG organism pathway
Organism: Janthinobacterium tructae (Prokaryotes > Bacteria > Betaproteobacteria > Janthinobacterium)
Derived from the reference map by orthology, which does not show that the pathway is active here.

[Reactions]
* L-Tryptophan => L-Formylkynurenine. L-Tryptophan + Oxygen <=> L-Formylkynurenine (R00678, EC 1.13.11.11). Catalysed by tryptophan 2,3-dioxygenase: kynA (FJQ89_27460).
* 3-Hydroxy-L-kynurenine => 3-Hydroxyanthranilate. 3-Hydroxy-L-kynurenine + H2O <=> 3-Hydroxyanthranilate + L-Alanine (R02668, EC 3.7.1.3). Catalysed by kynureninase: kynU (FJQ89_27465).
* 5-Hydroxy-L-tryptophan => Serotonin. 5-Hydroxy-L-tryptophan <=> Serotonin + CO2 (R02701, EC 4.1.1.28). Catalysed by aromatic-L-amino-acid/L-tryptophan decarboxylase: ubiquinol.
* L-Tryptophan => Tryptamine. L-Tryptophan <=> Tryptamine + CO2 (R00685, EC 4.1.1.105, 4.1.1.28). Catalysed by aromatic-L-amino-acid/L-tryptophan decarboxylase: ubiquinol.
* 3-Hydroxyanthranilate => Cinnavalininate. 2 3-Hydroxyanthranilate + 4 Oxygen <=> Cinnavalininate + 2 Superoxide + 2 Hydrogen peroxide + 2 H+ (R02670, EC 1.11.1.6). Catalysed by catalase: FJQ89_04850, FJQ89_13630, FJQ89_21955.
* Indole-3-acetaldehyde => Indole-3-acetate. Indole-3-acetaldehyde + NAD+ + H2O <=> Indole-3-acetate + NADH + H+ (R02678, EC 1.2.1.3). Catalysed by aldehyde dehydrogenase (NAD+): FJQ89_23005.
* (Indol-3-yl)acetamide => Indole-3-acetate. (Indol-3-yl)acetamide + H2O <=> Indole-3-acetate + Ammonia (R03096, EC 3.5.1.4). Catalysed by amidase: FJQ89_04540, FJQ89_27675.
* L-Formylkynurenine => Formylanthranilate. L-Formylkynurenine + H2O <=> Formylanthranilate + L-Alanine (R03936, EC 3.7.1.3). Catalysed by kynureninase: kynU.
* L-Kynurenine => Anthranilate. L-Kynurenine + H2O <=> Anthranilate + L-Alanine (R00987, EC 3.7.1.3). Catalysed by kynureninase: kynU.
* 2-Oxoadipate => Glutaryl-CoA. 2-Oxoadipate + CoA + NAD+ <=> Glutaryl-CoA + CO2 + NADH + H+ (R01933, EC 1.2.1.-). Catalysed by dihydrolipoyl dehydrogenase: lpdA (FJQ89_11150), lpdA (FJQ89_13240), FJQ89_17550; 2-oxoglutarate dehydrogenase E2 component (dihydrolipoamide succinyltransferase): odhB (FJQ89_11160).
* Glutaryl-CoA => Crotonoyl-CoA. Glutaryl-CoA + Electron-transferring flavoprotein <=> Crotonoyl-CoA + Reduced electron-transferring flavoprotein + CO2 (R02488, EC 1.3.8.6). Catalysed by glutaryl-CoA dehydrogenase: FJQ89_16320.
* Acetoacetyl-CoA => Acetyl-CoA. 2 Acetyl-CoA <=> CoA + Acetoacetyl-CoA (R00238, EC 2.3.1.9). Catalysed by acetyl-CoA C-acetyltransferase: FJQ89_17850, FJQ89_19175.
* 5-Hydroxykynurenine => 5-Hydroxykynurenamine. 5-Hydroxykynurenamine + CO2 <=> 5-Hydroxykynurenine (R04909, EC 4.1.1.28). Catalysed by aromatic-L-amino-acid/L-tryptophan decarboxylase: ubiquinol.
* 5-Hydroxyindoleacetaldehyde => 5-Hydroxyindoleacetate. 5-Hydroxyindoleacetaldehyde + NAD+ + H2O <=> 5-Hydroxyindoleacetate + H+ + NADH (R04903, EC 1.2.1.3). Catalysed by aldehyde dehydrogenase (NAD+): FJQ89_23005.

[Other genes on the map]
* FJQ89_14035: cytochrome

This pathway is Tryptophan metabolism - Janthinobacterium tructae.
KEGG pathway jas00380
Class: Metabolism > Amino acid metabolism
